A KEGG organism pathway
Organism: Brucepastera parasyntrophica (Prokaryotes > Bacteria > Spirochaetota > Brucepastera)
Projected from a reference pathway through KEGG orthologs, so not all of it need apply to this organism.

## Reactions
L-Tyrosine <=> 3-(4-Hydroxyphenyl)pyruvate. L-Tyrosine + 2-Oxoglutarate <=> 3-(4-Hydroxyphenyl)pyruvate + L-Glutamate (R00734, EC 2.6.1.1, 2.6.1.9). Catalysed by histidinol-phosphate aminotransferase: K7I13_06665; aspartate aminotransferase: K7I13_01500.

The pathway described above: Novobiocin biosynthesis - Brucepastera parasyntrophica
KEGG pathway bpaa00401
Class: Metabolism > Biosynthesis of other secondary metabolites
